Organism: Hyphomicrobium MC1, genome GCF_000253295.1 (Alphaproteobacteria); 4 of 6 orthologous groups of one pathway present.

- PpsA, Phosphoenolpyruvate synthase/pyruvate phosphate dikinase (COG0574; EC 2.7.9.1;EC 2.7.9.2): HYPMC_RS13825 (WP_013948594.1, 903 aa)
- PckA, Phosphoenolpyruvate carboxykinase, ATP-dependent (COG1866; EC 4.1.1.49): HYPMC_RS02570 (WP_013946212.1, 529 aa)
- Fbp, Fructose-1,6-bisphosphatase (COG0158; EC 3.1.3.11): HYPMC_RS20220 (WP_013949972.1, 347 aa)
- SuhB, Archaeal fructose-1,6-bisphosphatase (COG0483; EC 3.1.3.11): HYPMC_RS03430 (WP_013946393.1, 270 aa), HYPMC_RS04570 (WP_013946630.1, 264 aa)
Not found in this genome: PckG (COG1274), FbpC (COG3855)

Pathway or system: Gluconeogenesis.
